Pbr037061.1 targets
Pyrus bretschneideri, PlantRegMap

Method: promoter scan with the factor's binding motif, no further support

Genes with the motif in their promoter (144):
Pbr000581.1, Pbr001031.1, Pbr001304.1, Pbr002172.2, Pbr002369.1, Pbr002410.1, Pbr002998.2, Pbr003138.1, Pbr003337.1, Pbr003631.1, Pbr003780.1, Pbr004890.1, Pbr005591.1, Pbr005722.1, Pbr006068.1, Pbr006989.1, Pbr007391.1, Pbr007798.1, Pbr008413.1, Pbr008639.1, Pbr008729.1, Pbr008774.1, Pbr009442.1, Pbr009495.1, Pbr009528.1,
Pbr009541.1, Pbr010685.1, Pbr010713.1, Pbr011328.1, Pbr011777.1, Pbr012224.1, Pbr012489.1, Pbr012610.1, Pbr012746.1, Pbr012819.1, Pbr012938.1, Pbr013296.1, Pbr013394.1, Pbr013713.1, Pbr013887.2, Pbr014473.1, Pbr014916.1, Pbr014941.1, Pbr015122.1, Pbr015248.1, Pbr015759.1, Pbr016179.1, Pbr016482.1, Pbr016506.1, Pbr016842.1,
Pbr016884.1, Pbr017403.1, Pbr017619.1, Pbr019565.1, Pbr020713.1, Pbr021027.1, Pbr022143.1, Pbr022198.1, Pbr022387.1, Pbr022703.1, Pbr022847.1, Pbr022866.1, Pbr023152.1, Pbr023379.1, Pbr023937.1, Pbr023970.1, Pbr024078.1, Pbr024746.1, Pbr024917.1, Pbr025127.1, Pbr025283.1, Pbr025357.1, Pbr025811.1, Pbr025931.1, Pbr026320.1,
Pbr026359.1, Pbr026486.1, Pbr026561.1, Pbr027708.1, Pbr027921.1, Pbr028172.1, Pbr028521.1, Pbr028626.1, Pbr028980.1, Pbr029058.1, Pbr029061.1, Pbr029116.1, Pbr029429.1, Pbr029894.1, Pbr030164.2, Pbr030237.1, Pbr031116.1, Pbr031197.1, Pbr031230.1, Pbr031347.1, Pbr031870.1, Pbr031875.1, Pbr032015.1, Pbr032238.3, Pbr032375.1,
Pbr032692.1, Pbr032693.1, Pbr032991.1, Pbr033619.1, Pbr033640.1, Pbr034007.1, Pbr034176.1, Pbr034245.1, Pbr034597.1, Pbr035477.1, Pbr035478.1, Pbr035753.1, Pbr036120.1, Pbr036415.1, Pbr036874.1, Pbr037010.1, Pbr037422.1, Pbr037591.1, Pbr037678.1, Pbr037819.1, Pbr037886.1, Pbr038206.1, Pbr038207.1, Pbr038498.1, Pbr038690.1,
Pbr038719.1, Pbr038728.1, Pbr038867.1, Pbr039672.1, Pbr039731.1, Pbr040066.1, Pbr040114.1, Pbr040231.1, Pbr040466.1, Pbr040756.1, Pbr041259.1, Pbr041519.1, Pbr041592.1, Pbr041674.1, Pbr041941.1, Pbr042274.1, Pbr042563.1, Pbr042848.1, Pbr042903.1
